Gluconeogenesis from L-Malic Acid (SMP0399624)

Organism: Providencia rettgeri DSM 1131
Category: Metabolite Pathway / Metabolic
Propagated by homology from SMP0000839

Summary:
Gluconeogenesis from L-malic acid starts from the introduction of L-malic acid into cytoplasm either through a C4 dicarboxylate / orotate:H+ symporter or a dicarboxylate transporter (succinic acid antiporter). L-malic acid is then metabolized through 3 possible ways: NAD driven malate dehydrogenase resulting in oxalacetic acid, NADP driven malate dehydrogenase B resulting pyruvic acid or malate dehydrogenase, NAD-requiring resulting in pyruvic acid. Oxalacetic acid is processed by phosphoenolpyruvate carboxykinase (ATP driven) while pyruvic acid is processed by phosphoenolpyruvate synthetase resulting in phosphoenolpyruvic acid. This compound is dehydrated by enolase resulting in an 2-phosphoglyceric acid which is then isomerized by 2,3-bisphosphoglycerate-independent phosphoglycerate mutase resulting in a 3-phosphoglyceric acid which is phosphorylated by an ATP driven phosphoglycerate kinase resulting in a glyceric acid 1,3-biphosphate. This compound undergoes an NADH driven glyceraldehyde 3-phosphate dehydrogenase reaction resulting in a D-Glyceraldehyde 3-phosphate which is first isomerized into dihydroxyacetone phosphate through an triosephosphate isomerase. D-glyceraldehyde 3-phosphate and Dihydroxyacetone phosphate react through a fructose biphosphate aldolase protein complex resulting in a fructose 1,6-biphosphate. Fructose 1,6-biphosphateis is metabolized by a fructose-1,6-bisphosphatase resulting in a Beta-D-fructofuranose 6-phosphate which is then isomerized into a Beta-D-glucose 6-phosphate through a glucose-6-phosphate isomerase.

Compounds and other labels in the diagram:
2-Phosphoglyceric acid; 3-Phosphoglyceric acid; D-Glyceraldehyde 3-phosphate; Dihydroxyacetone phosphate; Fructose 1,6-bisphosphate; Glyceric acid 1,3-biphosphate; L-Malic acid; NAD; NADH; NADP; NADPH; Oxalacetic acid; Phosphoenolpyruvic acid; Pyruvic acid; Succinic acid; β-D-fructofuranose 6-phosphate; β-D-Glucose 6-phosphate